LOC103332281 targets
Prunus mume, PlantRegMap

Product: common plant regulatory factor 1-like
Method: promoter motif matches that lie in conserved elements or pass the FunTFBS conservation filter

Targets with a functional binding site (FunTFBS) (98):
LOC103319493, LOC103319566, LOC103319899, LOC103319986, LOC103320015, LOC103320292, LOC103320337, LOC103320535, LOC103320634, LOC103320797, LOC103320852, LOC103320952, LOC103321277, LOC103321278, LOC103321317, LOC103321412, LOC103321414, LOC103321659, LOC103321741, LOC103322102, LOC103322106, LOC103323022, LOC103323279, LOC103323389, LOC103323443,
LOC103323457, LOC103323609, LOC103323802, LOC103323960, LOC103324639, LOC103324643, LOC103324742, LOC103324797, LOC103325132, LOC103325163, LOC103325506, LOC103325699, LOC103325865, LOC103326193, LOC103326317, LOC103327924, LOC103328134, LOC103328256, LOC103328301, LOC103329113, LOC103329516, LOC103329731, LOC103329839, LOC103329862, LOC103330076,
LOC103330343, LOC103330344, LOC103332149, LOC103332525, LOC103332539, LOC103332665, LOC103332736, LOC103332753, LOC103333103, LOC103333147, LOC103333622, LOC103333633, LOC103334096, LOC103334307, LOC103334750, LOC103334839, LOC103335425, LOC103335711, LOC103336475, LOC103336848, LOC103336869, LOC103336928, LOC103337180, LOC103337408, LOC103337593,
LOC103337987, LOC103338138, LOC103338220, LOC103338338, LOC103338501, LOC103338675, LOC103338773, LOC103339366, LOC103341220, LOC103341747, LOC103342058, LOC103342099, LOC103342175, LOC103342654, LOC103342715, LOC103342717, LOC103343788, LOC103343808, LOC107880514, LOC107881250, LOC107881485, LOC107881575, LOC107881841

Targets with a motif in a conserved element (370):
LOC103327972, LOC103326232, LOC103324541, LOC103321631, LOC103325385, LOC103329960, LOC103341384, LOC103341434, LOC103339532, LOC103331814, LOC103328522, LOC103336903, TRNAS-GCU, LOC103332424, LOC103336420, LOC103332908, LOC103327228, LOC103341019, LOC103338137, LOC103338249, LOC103329237, LOC103331316, LOC103320412, LOC103324422, LOC103333818,
LOC103331992, LOC103321501, LOC103321190, LOC103341956, LOC103339720, LOC103335739, LOC103336305, LOC103321866, LOC103332821, LOC103322077, LOC103335662, LOC103319357, LOC103329292, LOC103329007, LOC103334432, LOC103337475, LOC103321557, LOC103341582, LOC103323519, LOC103329755, LOC103342023, LOC103334955, LOC103336511, LOC103338274, LOC103338305,
LOC103337678, LOC103326788, LOC103326494, LOC103324586, LOC103332630, LOC103319820, LOC103337457, LOC103329639, LOC103338303, LOC103329762, LOC103320715, LOC103332570, LOC103333486, LOC103326263, LOC103335894, LOC103333913, LOC103319359, LOC103332315, LOC103321958, LOC103340735, LOC103340775, LOC103328386, LOC103323077, LOC103340389, LOC103344711,
LOC103320589, LOC103341496, LOC103333330, LOC103332273, LOC103330312, LOC103319080, LOC103334954, LOC103322848, LOC103338494, LOC103329380, TRNAE-CUC, LOC103332675, LOC103334797, LOC103333806, LOC103325740, LOC103342232, LOC103335255, LOC103319844, LOC103322726, LOC103321425, LOC103334622, LOC103323074, LOC103330060, LOC103323764, LOC103340250,
LOC103321297, LOC103320116, LOC103338677, LOC103336786, LOC103321597, LOC103342242, LOC103336084, LOC103323124, LOC103327614, LOC103321726, LOC103329871, LOC103320475, LOC103327387, LOC103323169, LOC103336221, LOC103338373, LOC103332281, LOC103338388, LOC103323752, LOC103325708, LOC103340932, LOC103324899, LOC103343514, LOC103335723, LOC103338316,
LOC103332061, LOC103335306, LOC103338567, LOC103344491, LOC103323222, LOC103331239, LOC103331440, LOC103339829, LOC103337282, LOC103332679, LOC103319576, LOC103341942, LOC103319864, LOC103342241, LOC103340104, LOC103324772, LOC103324470, LOC103324356, LOC103333469, LOC107880747, LOC103319614, LOC103333047, LOC103324187, LOC103321912, LOC103334886,
LOC103319597, LOC103331584, LOC103336712, TRNAM-CAU, LOC103334870, LOC103335149, LOC103337983, LOC103333542, LOC103340239, LOC103322045, LOC103318984, LOC103332046, LOC103333566, LOC103322140, LOC103338112, LOC103319354, LOC103319168, LOC103327449, LOC103323978, LOC103331690, LOC103341570, LOC103336720, LOC103330296, LOC103323128, LOC103342783,
LOC103322846, LOC103333381, LOC103325319, LOC103329598, LOC103327372, LOC103319868, LOC103336663, LOC107880810, LOC103341510, LOC103335076, LOC103321274, LOC103327659, LOC103341572, LOC103339007, LOC103318900, LOC103320008, LOC103332837, LOC103332897, LOC103320422, LOC103321556, LOC103340889, LOC107881879, LOC103325529, LOC103321149, LOC103338398,
LOC103329662, LOC103319715, LOC103321837, LOC103338690, LOC103330694, LOC103333302, LOC103333758, LOC103338300, LOC103323819, LOC103342915, LOC103321023, LOC103334269, LOC103321786, LOC103341215, LOC103322568, LOC103332256, LOC103341728, LOC103320486, LOC103324830, LOC103342180, LOC103323742, LOC103325670, LOC103328146, LOC103324946, LOC103329573,
LOC103323453, LOC103339740, LOC103320881, LOC103342352, LOC103321882, LOC103334883, LOC103328945, LOC103322738, LOC103321725, LOC103319689, LOC103323674, LOC103340557, LOC103335251, LOC103322036, LOC103337685, LOC103340774, LOC103340772, LOC103343987, LOC103328310, LOC103340016, LOC103342009, LOC103323214, LOC103322917, LOC103329873, LOC103318897,
LOC103328027, LOC103330414, LOC103333569, LOC103339808, LOC103332798, LOC103322916, LOC103327303, LOC103334924, LOC103334638, LOC103326841, LOC103323034, LOC103321022, LOC107880786, LOC103341116, LOC103338244, LOC103320580, LOC103342996, LOC103332605, LOC103323003, LOC103325120, LOC103334973, LOC103321953, LOC103328252, LOC103329959, LOC103339314,
LOC103338001, LOC107881729, LOC103334067, LOC103324181, LOC103322926, LOC103320883, LOC103337953, LOC103321096, LOC103335278, LOC103324907, LOC103322317, LOC103322125, LOC103331983, LOC103332839, LOC103327153, LOC103324705, LOC103320059, LOC103324160, LOC103330904, LOC103319779, LOC103328229, LOC103324650, LOC103339542, LOC103325681, LOC103336533,
LOC103327934, LOC103332935, LOC103337295, LOC103321397, LOC103324311, LOC103326957, LOC103344543, LOC103343836, LOC103330120, LOC103333238, LOC103320661, LOC103323982, LOC103338308, LOC103335800, LOC103328700, LOC103318891, LOC103320446, LOC103341189, LOC103320374, LOC103331695, LOC103332228, LOC103334346, LOC103320252, LOC103338279, LOC103328585,
LOC103320649, LOC103336723, LOC103332988, LOC103338792, LOC103320846, LOC103339106, LOC103334814, LOC103334841, LOC103333600, LOC103331974, LOC103342769, LOC103324689, LOC103338037, LOC103341205, LOC103323246, LOC107880549, LOC103335685, LOC103333353, LOC103334882, LOC103323480, LOC103333912, LOC103334090, LOC103328201, LOC103326829, LOC103332885,
LOC103335174, LOC103337530, LOC103333836, LOC103325304, LOC103320504, LOC103332399, LOC103337224, LOC103341182, LOC103329772, LOC103339117, LOC103326707, LOC103337151, LOC103327615, LOC103327692, LOC103332438, LOC103334965, LOC103341966, LOC103328862, TRNAT-AGU, LOC103338420
